Organism: Oryza meridionalis

Inferred computationally, by protein orthology, from the curated rice pathway; names of forms and residue numbers follow that pathway's proteins.

Steps in order:

Reaction 1: L-canaline+carbamoyl-phosphate->O-ureidohomoserine+phosphate
Reaction: L-canaline + CAP -> O-ureidohomoserine + Pi
Takes place in: cytosol
Catalyst: Ornithine carbamoyltransferase, ornithine carbamoyltransferase activity (EC 2.1.3.3)
Where:
  CAP = carbamoyl phosphate(2-)
  Ornithine carbamoyltransferase = any of OMERI10G01600, OMERI02G28290
Leads to: step 2

Reaction 2: O-ureidohomoserine+L-aspartate+ATP->canavaninosuccinate+AMP+diphosphate
Reaction: O-ureidohomoserine + L-Asp + ATP -> canavaninosuccinate + AMP + PPi
Takes place in: cytosol
Catalyst: OMERI12G04380, argininosuccinate synthase activity (EC 6.3.4.5)
Where:
  L-Asp = L-aspartate(1-)

Participating genes (3): OMERI02G28290, OMERI10G01600, OMERI12G04380

These steps make up the pathway: Canavanine biosynthesis
Plant Reactome R-OME-1119444; GO: amino acid biosynthetic process (GO:0008652)

Parent pathway: Amino acid biosynthesis